GMP biosynthesis in Acetobacter tropicalis

Class: Purine metabolism. Proteins placed by automatic annotation (unreviewed entries).

Sub-pathway: GMP from XMP (L-Gln route)
Step 1 of 1: GMP synthase (glutamine-hydrolyzing) (EC 6.3.5.2). Genes: guaA (AtDm6_0546, A0A094ZTB1)
  XMP + L-glutamine + ATP + H2O = GMP + L-glutamate + AMP + diphosphate + 2 H(+) [RHEA:11680]
